# Nucleotide metabolism > purines > salvage pathway > adenine phosphoribosyltransferase

Organism: Physcomitrium patens
Source: MapMan bin assignment (PLAZA 5.0)

Genes assigned to this bin (1):
- LOC112285734 (adenine phosphoribosyltransferase 4)

Identifier: 6.1.3.1
Parent bin: Nucleotide metabolism > purines > salvage pathway
